# Streptomycin biosynthesis - Clostridium cellulovorans
KEGG pathway ccb00521
Organism: Clostridium cellulovorans (Prokaryotes > Bacteria > Clostridia > Clostridium)
Projected from a reference pathway through KEGG orthologs, so not all of it need apply to this organism.
Class: Metabolism > Biosynthesis of other secondary metabolites

## dTDP-L-Rha biosynthesis, Glc-1P => dTDP-L-Rha (module M00793, complete in this genome)
Step 1: D-Glucose 1-phosphate => dTDP-glucose. dTTP + D-Glucose 1-phosphate <=> Diphosphate + dTDP-glucose (R02328, EC 2.7.7.24). Catalysed by glucose-1-phosphate thymidylyltransferase: Clocel_3025.
Step 2: dTDP-glucose => dTDP-4-oxo-6-deoxy-D-glucose. dTDP-glucose <=> dTDP-4-oxo-6-deoxy-D-glucose + H2O (R06513, EC 4.2.1.46). Catalysed by dTDP-glucose 4,6-dehydratase: Clocel_3024.
Step 3: dTDP-4-oxo-6-deoxy-D-glucose <=> dTDP-4-dehydro-beta-L-rhamnose (R06514, EC 5.1.3.13). Catalysed by dTDP-4-dehydrorhamnose 3,5-epimerase: Clocel_3023.
Step 4: dTDP-4-dehydro-beta-L-rhamnose => dTDP-L-rhamnose. dTDP-L-rhamnose + NADP+ <=> dTDP-4-dehydro-beta-L-rhamnose + NADPH + H+ (R02777, EC 1.1.1.133). Catalysed by dTDP-4-dehydrorhamnose reductase: Clocel_2115.

## Further reactions
- D-Glucose 1-phosphate <=> D-Glucose 6-phosphate (R08639, EC 5.4.2.2). Catalysed by phosphoglucomutase: Clocel_2120, Clocel_2806.
- D-Glucose => D-Glucose 6-phosphate. ATP + D-Glucose <=> ADP + D-Glucose 6-phosphate (R00299, EC 2.7.1.2). Catalysed by glucokinase: Clocel_3765.

## Modules complete in this genome
- dTDP-L-Rha biosynthesis, Glc-1P => dTDP-L-Rha (M00793)
